A KEGG organism pathway
Organism: Enterobacter adelaidei (Prokaryotes > Bacteria > Enterobacteria > Enterobacter)
Projected from a reference pathway through KEGG orthologs, so not all of it need apply to this organism.
Only part of this genome's gene assignments is listed here.

[Interactions and regulation (reference wiring, genes placed by orthology)]
- C18G peptide activates phoQ.
- phoQ activates phoP.
- phoP induces expression of pagP, arnB, arnC, arnA, arnD, arnT and arnE.
- pmrB activates pmrA.
- pmrA induces expression of arnB, arnC, arnA, arnD, arnT, arnE and eptA/AAHF05_23615 [eptA].
- sapA binds sapB.
- sapD binds sapB.
- sapF binds sapC.
- nlpE activates cpxA.
- acrA binds acrB.
- The complex of acrA + acrB binds tolC.
- lpxA activates KDO2-lipid A.
- marA induces expression of acrA, acrB and tolC.
- AAHF05_07600 [dltD] binds AAHF05_07590 [dltB].
- AAHF05_07580 [dltC] binds D-Alanine.

[Genes]
- lpxA (AAHF05_04035): (GenBank) acyl-ACP--UDP-N-acetylglucosamine O-acyltransferase [K00677; EC 2.3.1.129]
- amiB (AAHF05_02030): (GenBank) N-acetylmuramoyl-L-alanine amidase AmiB [K01448; EC 3.5.1.28]
- amiA (AAHF05_16260): (GenBank) N-acetylmuramoyl-L-alanine amidase AmiA [K01448; EC 3.5.1.28]
- amiC (AAHF05_18205): (GenBank) N-acetylmuramoyl-L-alanine amidase AmiC [K01448; EC 3.5.1.28]
- AAHF05_07585: AMP-binding protein [K03367; EC 6.1.1.13]
- acrA (AAHF05_05025): (GenBank) multidrug efflux RND transporter periplasmic adaptor subunit AcrA [K03585]
- dsbA (AAHF05_22195): (GenBank) thiol:disulfide interchange protein DsbA [K03673; EC 1.8.4.15]
- AAHF05_07590: MBOAT family O-acyltransferase [K03739]
- AAHF05_07600: D-alanyl-lipoteichoic acid biosynthesis protein DltD [K03740]
- eptA (AAHF05_09615): (GenBank) phosphoethanolamine transferase EptA [K03760; EC 2.7.8.43]
- AAHF05_23615: phosphoethanolamine--lipid A transferase MCR-9.1 [K03760; EC 2.7.8.43]
- ppiA (AAHF05_20750): (GenBank) peptidylprolyl isomerase A [K03767; EC 5.2.1.8]
- degP (AAHF05_03945): (GenBank) serine endoprotease DegP [K04771; EC 3.4.21.107]
- nlpE (AAHF05_04095): copper homeostasis protein (lipoprotein) [K06079]
- arnT (AAHF05_21050): (GenBank) lipid IV(A) 4-amino-4-deoxy-L-arabinosyltransferase [K07264; EC 2.4.2.43]
- phoQ (AAHF05_08800): (GenBank) two-component system sensor histidine kinase PhoQ [K07637; EC 2.7.13.3]
- cpxA (AAHF05_21995): (GenBank) envelope stress sensor histidine kinase CpxA [K07640; EC 2.7.13.3]
- pmrB (AAHF05_19930): (GenBank) two-component system sensor histidine kinase PmrB [K07643; EC 2.7.13.3]
- phoP (AAHF05_08805): (GenBank) two-component system response regulator PhoP [K07660]
- pmrA (AAHF05_19925): two-component system, OmpR family, response regulator BasR [K07771]
- arnB (AAHF05_21070): (GenBank) UDP-4-amino-4-deoxy-L-arabinose aminotransferase [K07806; EC 2.6.1.87]
- arnA (AAHF05_21060): (GenBank) bifunctional UDP-4-amino-4-deoxy-L-arabinose formyltransferase\/UDP-glucuronic acid oxidase ArnA [K10011; EC 2.1.2.13, 1.1.1.305]
- arnC (AAHF05_21065): (GenBank) undecaprenyl-phosphate 4-deoxy-4-formamido-L-arabinose transferase [K10012; EC 2.4.2.53]
- tolC (AAHF05_19220): (GenBank) outer membrane channel protein TolC [K12340]
- arnE (AAHF05_21045): undecaprenyl phosphate-alpha-L-ara4N flippase subunit ArnE [K12962]
- pagP (AAHF05_05785): (GenBank) lipid IV(A) palmitoyltransferase PagP [K12973; EC 2.3.1.251]
- pagP (AAHF05_14020): (GenBank) lipid IV(A) palmitoyltransferase PagP [K12973; EC 2.3.1.251]
- eptB (AAHF05_01000): (GenBank) kdo(2)-lipid A phosphoethanolamine 7''-transferase [K12975; EC 2.7.8.42]
- arnD (AAHF05_21055): undecaprenyl phosphate-alpha-L-ara4FN deformylase [K13014; EC 3.5.1.-]
- marA (AAHF05_10940): (GenBank) MDR efflux pump AcrAB transcriptional activator MarA [K13632]
- AAHF05_07580: acyl carrier protein [K14188; EC 6.1.1.13]
- acrB (AAHF05_05020): (GenBank) multidrug efflux RND transporter permease subunit AcrB [K18138]
- sapA (AAHF05_12010): cationic peptide transport system substrate-binding protein [K19226]
- sapB (AAHF05_12015): cationic peptide transport system permease protein [K19227]
- sapC (AAHF05_12020): cationic peptide transport system permease protein [K19228]
- sapD (AAHF05_12025): cationic peptide transport system ATP-binding protein [K19229]
- sapF (AAHF05_12030): cationic peptide transport system ATP-binding protein [K19230]

This pathway is Cationic antimicrobial peptide (CAMP) resistance - Enterobacter adelaidei.
KEGG pathway eax01503
Class: Human Diseases > Drug resistance: antimicrobial
